L-leucine biosynthesis in Halomonas chromatireducens

Class: Amino-acid biosynthesis. Proteins placed by automatic annotation (unreviewed entries).

Sub-pathway: L-leucine from 3-methyl-2-oxobutanoate
Step 1 of 4: 2-isopropylmalate synthase (EC 2.3.3.13). Genes: leuA (LOKO_00826, A0A0X8HC43)
  3-methyl-2-oxobutanoate + acetyl-CoA + H2O = (2S)-2-isopropylmalate + CoA + H(+) [RHEA:21524]
Step 2 of 4: 3-isopropylmalate dehydratase (EC 4.2.1.33). Genes: leuC_1 (LOKO_01280, A0A0X8HCX8), leuD1_2 (LOKO_03703, A0A0X8HHJ3), leuC_3 (LOKO_03704, A0A0X8HHK5), leuD1_1 (LOKO_01281, A0A109ULD2), leuC_2 (LOKO_02503, A0A120JW96), leuD (LOKO_02504, A0A120JWA0)
  (2R,3S)-3-isopropylmalate = (2S)-2-isopropylmalate [RHEA:32287]
Step 3 of 4: 3-isopropylmalate dehydrogenase (EC 1.1.1.85). Genes: leuB (LOKO_01282, A0A0X8HD72)
  (2R,3S)-3-isopropylmalate + NAD(+) = 4-methyl-2-oxopentanoate + CO2 + NADH [RHEA:32271]
Step 4 of 4: branched-chain-amino-acid transaminase (EC 2.6.1.42). Genes: ilvE_3 (LOKO_03060, A0A109UMV6)
  L-leucine + 2-oxoglutarate = 4-methyl-2-oxopentanoate + L-glutamate [RHEA:18321]
  L-isoleucine + 2-oxoglutarate = (S)-3-methyl-2-oxopentanoate + L-glutamate [RHEA:24801]
  L-valine + 2-oxoglutarate = 3-methyl-2-oxobutanoate + L-glutamate [RHEA:24813]
Step 4 of 4: branched-chain-amino-acid transaminase (EC 2.6.1.42). Genes: ilvE_1 (LOKO_01974, A0A120JW28)
  L-isoleucine + 2-oxoglutarate = (S)-3-methyl-2-oxopentanoate + L-glutamate [RHEA:24801]
  L-valine + 2-oxoglutarate = 3-methyl-2-oxobutanoate + L-glutamate [RHEA:24813]
  L-leucine + 2-oxoglutarate = 4-methyl-2-oxopentanoate + L-glutamate [RHEA:18321]
